Organism: Mus musculus
Source: Rat Genome Database disease ontology annotations
Evidence codes: ISO sequence orthology

Genes annotated directly (15):
- Braf (B-Raf proto-oncogene, serine/threonine kinase): ISO from CTD PMID:17341847
- Atrx (ATRX, chromatin remodeler): ISO from CTD PMID:21252315
- Tyms (thymidylate synthase): ISO from CTD PMID:18281538
- Sstr1 (somatostatin receptor 1): ISO from CTD PMID:17625444
- Daxx (Fas death domain-associated protein): ISO from CTD PMID:21252315 | severity, ISO PMID:23954140
- Sstr3 (somatostatin receptor 3): ISO from CTD PMID:17625444
- Pthlh (parathyroid hormone-like peptide): ISO from CTD PMID:17625444
- Polg (polymerase (DNA directed), gamma): ISO from ClinVar PMID:21880868
- Calr (calreticulin): exacerbates, ISO PMID:16293970
- Bap1 (Brca1 associated protein 1): ISO from CTD PMID:25231345
- Chek2 (checkpoint kinase 2): ISO from ClinVar PMID:10617473
- Sstr2 (somatostatin receptor 2): ISO from CTD PMID:17625444
- Sdha (succinate dehydrogenase complex, subunit A, flavoprotein (Fp)): ISO from ClinVar PMID:28492532
- Cdkn1b (cyclin dependent kinase inhibitor 1B): ISO from ClinVar; ISO from CTD PMID:24185511
- Men1 (multiple endocrine neoplasia 1): ISO from CTD PMID:21252315

Further genes annotated to more specific terms (160):
Cdk4, Palb2, Mir193a, Lamc2, Mir410, Btc, Pik3ca, Brca2, Il10, Rims2, Mtor, Grik3, E2f1, Dip2c, Acvr1b, Insm1, Esr2, Pbrm1, Gata3, Crebbp, Axin2, Hpgd, Mir409, Skp2, Lamb3,
Mir302d, Cxcr4, Rarb, Ptprc, Cyp24a1, Il2rb, Mir222, Reg1, Ckb, Pten, Mir511, Mir370, Avp, Chrna9, Ptprb, Mir369, Syt13, Rassf8, Plscr4, Ikzf1, Rb1, Chrna5, Mir154, Fgfr3, Kmt2a,
Mir224, Trp73, Id2, Hspa1b, Rad52, Csf3, Runx3, Tmem132d, Bcl2, Slc2a2, Col22a1, Apoa1, Fat1, Kmt2d, B2m, Ndrg1, Mthfr, Xpo5, Khsrp, Cux1, Ep300, Dnmt3b, Muc3a, Cd68, Ret,
Ubxn11, Mir155, Mycl, Serpina10, Pmp22, Grp, Mir136, Mir127, Satb2, Kif21a, Smarca4, Prlr, Sstr4, Myc, Cntnap2, Notch2, Col4a3, Spa17, Cdk6, Fgfr1, Hbb-b1, Mir146, Sox2, Mgmt, Kdm6a,
Eno2, Arid1a, Itgb1, Alb, Chrnb4, Adcy1, Pgf, Elavl2, Max, Lyrm9, Chrna3, Egfr, Eomes, Runx1t1, Mir487b, Dmd, Pou2f2, Foxa1, Epha7, Ciita, Nap1l1, Csf1r, Met, Ttr, Lama3,
Pcsk1, Slit2, Apoc3, Cd53, Ptk2, Igf1r, Ccnd1, Mir34c, Tgfbr2, Ifna1, Ascl1, Grm8, Atm, Col4a2, Eef2, Mir432, Kit, Gfi1, Ntrk1, Ikzf3, Bclaf1, Mir494, Zdbf2, Mir34b, Rictor,
Cd86, Mir10a, Cdyl, Trpa1, Errfi1, Sst, Pik3r1, Trp53, Creb5, Mir30a

Disease: neuroendocrine tumor
An endocrine gland cancer that has material basis in neuroendocrine cells.
Identifier: DOID:169
Synonyms: neuroendocrine neoplasm; neuroendocrine tumors
Parent terms: is a endocrine gland cancer; is a neuroectodermal tumor
Child terms with annotated genes: small intestine carcinoid neuroendocrine tumor (8); islet cell tumor (20); neuroendocrine carcinoma (101); intestinal neuroendocrine benign tumor (1); gastrinoma (5); Gastro-Enteropancreatic Neuroendocrine Tumor (18); Carcinoid Tumor (31)
